Organism: Zea mays Il14H
Source: MaizeGDB_E2P2_Il14H E2P2 pathway table (computationally predicted pathway/genome database)

Reaction steps:
1. a tRNAglu + L-glutamate + ATP => an L-glutamyl-[tRNAGlu] + diphosphate + AMP (EC 6.1.1.17)
   enzyme: glutamate--tRNA ligase, encoded by Zm00028ab003530, Zm00028ab042700, Zm00028ab065040, Zm00028ab209900, Zm00028ab214300, Zm00028ab217910, Zm00028ab236730, Zm00028ab346310, Zm00028ab413330
2. an L-glutamyl-[tRNAGlu] + NADPH + H+ => (S)-4-amino-5-oxopentanoate + NADP+ + a tRNAglu (EC 1.2.1.70)
   enzyme: glutamyl-tRNA reductase, encoded by Zm00028ab045180, Zm00028ab226920, Zm00028ab444160
3. (S)-4-amino-5-oxopentanoate => 5-aminolevulinate (EC 5.4.3.8)
   enzyme: glutamate-1-semialdehyde 2,1-aminomutase, encoded by Zm00028ab299260
4. 2 5-aminolevulinate => H+ + 2 H2O + porphobilinogen (EC 4.2.1.24)
   no enzyme is linked to this step in the database
5. 4 porphobilinogen + H2O => preuroporphyrinogen + 4 ammonium (EC 2.5.1.61)
   enzyme: hydroxymethylbilane synthase, encoded by Zm00028ab213360, Zm00028ab239340
6. preuroporphyrinogen => uroporphyrinogen-III + H2O (EC 4.2.1.75)
   enzyme: uroporphyrinogen-III synthase, encoded by Zm00028ab006620
7. uroporphyrinogen-III + 4 H+ => coproporphyrinogen III + 4 CO2 (EC 4.1.1.37)
   enzyme: uroporphyrinogen decarboxylase, encoded by Zm00028ab016550, Zm00028ab164140, Zm00028ab165210, Zm00028ab175900, Zm00028ab368100
8. coproporphyrinogen III + dioxygen + 2 H+ => protoporphyrinogen IX + 2 CO2 + 2 H2O (EC 1.3.3.3)
   enzyme: coproporphyrinogen oxidase, encoded by Zm00028ab071970, Zm00028ab442780
9. protoporphyrinogen IX + 3 dioxygen => protoporphyrin IX + 3 hydrogen peroxide (EC 1.3.3.4)
   enzyme: protoporphyrinogen oxidase, encoded by Zm00028ab080130, Zm00028ab132360, Zm00028ab132370, Zm00028ab341020
10. protoporphyrin IX + Fe2+ => protoheme + 2 H+ (EC 4.98.1.1; location: periplasm (sensu Gram-negative Bacteria), cytosol)
   enzyme: protoporphyrin ferrochelatase, encoded by Zm00028ab099560, Zm00028ab235960, Zm00028ab251400
11. protoheme + (2E,6E)-farnesyl diphosphate + H2O => ferroheme o + diphosphate (EC 2.5.1.141)
   enzyme: heme o synthase, encoded by Zm00028ab005580, Zm00028ab412790
12. S-adenosyl-L-methionine + uroporphyrinogen-III => H+ + S-adenosyl-L-homocysteine + precorrin-1 (EC 2.1.1.107)
   no enzyme is linked to this step in the database
13. S-adenosyl-L-methionine + precorrin-1 => S-adenosyl-L-homocysteine + precorrin-2 (EC 2.1.1.107)
   no enzyme is linked to this step in the database
14. precorrin-2 + NAD+ => 2 H+ + sirohydrochlorin + NADH (EC 1.3.1.76)
   no enzyme is linked to this step in the database
15. sirohydrochlorin + Fe2+ => 2 H+ + siroheme (EC 4.99.1.4)
   enzyme: sirohydrochlorin ferrochelatase, encoded by Zm00028ab073440, Zm00028ab086400

Genes (34): Zm00028ab003530, Zm00028ab042700, Zm00028ab065040, Zm00028ab209900, Zm00028ab214300, Zm00028ab217910, Zm00028ab236730, Zm00028ab346310, Zm00028ab413330, Zm00028ab045180, Zm00028ab226920, Zm00028ab444160, Zm00028ab299260, Zm00028ab213360, Zm00028ab239340, Zm00028ab006620, Zm00028ab016550, Zm00028ab164140, Zm00028ab165210, Zm00028ab175900, Zm00028ab368100, Zm00028ab071970, Zm00028ab442780, Zm00028ab080130, Zm00028ab132360, Zm00028ab132370, Zm00028ab341020, Zm00028ab099560, Zm00028ab235960, Zm00028ab251400, Zm00028ab005580, Zm00028ab412790, Zm00028ab073440, Zm00028ab086400

This is the pathway superpathway of proto- and siroheme biosynthesis

Identifier: PWYQT-62
Pathway class: Heme Biosynthesis
Sub-pathways: siroheme biosynthesis; tetrapyrrole biosynthesis I (from glutamate)
Evidence in the reference record: experimental
References: PMID 9006913, 17416636, 8982084, 8953249, 15545265

Summary (from the reference record of this pathway):
General background: Heme (protoheme, heme b) is an iron-containing prosthetic group found in many essential proteins including cytochromes and heme-containing globins. It is a porphyrin member of the cyclic tetrapyrroles and biosynthesized as protoheme. Siroheme is an iron-containing isobacteriochlorin, and constitutes a modified tetrapyrrole similar in structure to both heme and chlorophyll. 

About the pathway: Siroheme biosynthesis starts by the same route as other tetrapyrroles, i.e. L-glutamate and branches out on the intermediate uroporphyrinogen-III. Methylation of uroporphyrinogen-III directs it toward siroheme biosynthesis, a heme-like prosthetic group that is found in only two but indispensable plant enzymes, sulfite and nitrite reductases [PMID 9006913]. On the other side decarboxylation of uroporphyrinogen-III results in heme b biosynthesis I (aerobic) [PMID 17416636].

A second branch point at protoporphyrin IX leads to heme biosynthesis. Two enzymes at that branchpoint, i.e. ferrochelatase [PMID 17416636] and Mg-chelatase decide whether protoporphyrin IX is channeled towards Mg-containing chlorophyllides or Fe-containing hemes.

Two more enzymes involved in the heme biosynthesis have been characterized in Arabidopsis thaliana so far. Coproporphyrinogen III oxidase, which forms protoporphyrinogen IX by oxidative decarboxylation and protoporphyrinogen oxidase generating protoporphyrin IX the aforementioned branchpoint compound of the pathway [PMID 8982084].

For siroheme synthesis, methylation occurs at positions 2 and 7, forming dihydrosirohydrochlorin (also known as precorrin-2) [PMID 8953249] [PMID 9006913].

The second step of the three step pathway to siroheme, the oxidation of precorrin-2 to sirohydrochlorin is catalyzed by precorrin-2 dehydrogenase, an enzyme that has not yet been characterized in plants. The final step, the chalation of ferrous iron to sirohydrochlorin forming siroheme is catalyzed by sirohydrochlorin ferrochelatase possessing an integral Fe-S center which has been discussed as indication to the close association with the metabolism of sulfur and iron [PMID 15545265].
